A KEGG organism pathway
Organism: Chlamydia psittaci 6BC (Prokaryotes > Bacteria > Chlamydiota > Chlamydia)
Derived from the reference map by orthology, which does not show that the pathway is active here.

Reactions:
D-Alanine => D-Alanyl-D-alanine. ATP + 2 D-Alanine <=> ADP + Orthophosphate + D-Alanyl-D-alanine (R01150, EC 6.3.2.4). Catalysed by D-alanine-D-alanine ligase: G5O_0901.
D-Glutamate => UDP-N-acetylmuramoyl-L-alanyl-D-glutamate. ATP + UDP-N-acetylmuramoyl-L-alanine + D-Glutamate <=> ADP + Orthophosphate + UDP-N-acetylmuramoyl-L-alanyl-D-glutamate (R02783, EC 6.3.2.9). Catalysed by UDP-N-acetylmuramoylalanine--D-glutamate ligase: murD (G5O_0905).
LL-2,6-Diaminoheptanedioate <=> meso-2,6-Diaminoheptanedioate (R02735, EC 5.1.1.7). Catalysed by diaminopimelate epimerase: dapF (G5O_0257).

Name of this pathway: D-Amino acid metabolism - Chlamydia psittaci 6BC
KEGG pathway chb00470
Class: Metabolism > Metabolism of other amino acids
